Valine, leucine and isoleucine degradation in Aeromonas dhakensis
Subsystem of 196024.108 (emmamglass/ProbioticsAndWomensHealth), a genome-scale metabolic model of Aeromonas dhakensis. It holds 23 reactions and 26 genes.
The model file names no subsystems; reactions are grouped by the subsystem or pathway that their identifiers have in BiGG, VMH, KEGG or MetaCyc, so a group may be only a fragment of its pathway.
The model names genes by KEGG entries, such as asoc:CB4_02579. These are probably homologs, not this organism's own genes.

- Methacrylyl-CoA + H2O <-> (S)-3-Hydroxyisobutyryl-CoA in the cytosol. (S)-3-Hydroxyisobutyryl-CoA hydro-lyase (EC 4.2.1.17), encoded by asoc:CB4_02579 or dex:HWD60_13890 or adh:CK627_14555 or ahd:AI20_18810 or ebt:EBL_c16610.
- 2-methyl-3-hydroxy-butyryl-CoA <-> Tiglyl-CoA + H2O in the cytosol. Unsaturated Acyl-Coa Hydratase (EC 4.2.1.17), encoded by asoc:CB4_02579 or dex:HWD60_13890 or adh:CK627_14555 or ahd:AI20_18810 or ebt:EBL_c16610.
- (2R)-3-hydroxy-2-methylpropanoate + NAD <-> (2S)-2-methyl-3-oxopropanoate + NADH + H+ in the cytosol. 3-Hydroxy-2-methylpropanoate:NAD+ oxidoreductase (EC 1.1.1.31, 1.1.1.35), encoded by agg:C1N71_08175 or nen:NCHU2750_39990 or min:Minf_0770 or adh:CK627_14555 or ahd:AI20_18810 or ahd:AI20_07425.
- NAD + CoA + (2S)-2-methyl-3-oxopropanoate <-> NADH + CO2 + Propionyl-CoA in the cytosol. Methylmalonate-Semialdehyde Dehydrogenase (Acylating) (EC 1.2.1.27), encoded by adh:CK627_05010 or adh:CK627_14040.
- CoA + 2-Methylacetoacetyl-CoA <-> Acetyl-CoA + Propionyl-CoA in the cytosol. Acetyl-Coa C-Acyltransferase (EC 2.3.1.16, 2.3.1.9), encoded by ahd:AI20_07805 or adh:CK627_04440.
- Isovaleryl-CoA + FAD <-> FADH2 + Dimethylacryloyl-CoA in the cytosol. Isovaleryl-Coa Dehydrogenase (EC 1.3.8.4, 1.3.99.10, 1.3.99.3), encoded by adh:CK627_14035.
- Dimethylacryloyl-CoA + ATP + H2CO3 -> 3-Methylglutaconyl-CoA + ADP + Phosphate + H+ in the cytosol. Beta-Methylcrotonyl-Coa Carboxylase (EC 6.4.1.4), encoded by ahd:AI20_07395 or adh:CK627_14020.
- HMG-CoA <-> H2O + 3-Methylglutaconyl-CoA in the cytosol. Methylglutaconyl-Coa Hydratase (EC 4.2.1.18), encoded by adh:CK627_14025.
- H2O + Dimethylacryloyl-CoA <-> 3-Hydroxyisovaleryl-CoA in the cytosol. Enoyl-Coa Hydratase, 3-Hydroxyisovaleryl-Coa Forming (EC 4.2.1.17), encoded by asoc:CB4_02579 or dex:HWD60_13890 or adh:CK627_14555 or ahd:AI20_18810 or ebt:EBL_c16610.
- NAD + 2-methyl-3-hydroxy-butyryl-CoA <-> 2-Methylacetoacetyl-CoA + NADH + H+ in the cytosol. (2S,3S)-3-hydroxy-2-methylbutanoyl-CoA:NAD+ oxidoreductase (EC 1.1.1.178, 1.1.1.35), encoded by adh:CK627_14555 or ahd:AI20_18810.
- L-methylmalonyl-CoA <-> D-methylmalonyl-CoA in the cytosol. Methylmalonyl-Coa Epimerase (EC 5.1.99.1), encoded by adh:CK627_03180.
- 2-Oxoglutarate + L-Valine <-> L-Glutamate + 3-Methyl-2-oxobutanoate in the cytosol. Valine Transaminase (EC 2.6.1.42, 2.6.1.6), encoded by ahd:AI20_20030.
- 2-Oxoglutarate + L-3-Amino-isobutyrate <-> L-Glutamate + 3-Oxo-2-methylpropanoate in the cytosol. L-3-Amino-isobutanoate:2-oxoglutarate aminotransferase (EC 2.6.1.22), encoded by adh:CK627_10790.
- L-Isoleucine + 2-Oxoglutarate <-> L-Glutamate + 3MOP in the cytosol. Isoleucine Transaminase (EC 2.6.1.42), encoded by ahd:AI20_20030.
- L-Leucine + 2-Oxoglutarate <-> L-Glutamate + 4MOP in the cytosol. BRANCHED-CHAINAMINOTRANSFERLEU-RXN (EC 2.6.1.42, 2.6.1.6, 2.6.1.67), encoded by ahd:AI20_20030.
- 4MOP + TPP + H+ <-> 3-Methyl-1-hydroxybutyl-TPP + CO2 in the cytosol. 3-methyl-2-oxobutanoate dehydrogenase, 4-Methyl-2-oxopentanoate transforming (EC 1.2.4.4), encoded by sta:STHERM_c19760 or phm:PSMK_10410 or vbl:L21SP4_02476.
- L-Leucine + H2O + NAD <-> 4MOP + NADH + NH3 + H+ in the cytosol. L-leucine:NAD+ oxidoreductase(deaminating) (EC 1.4.1.9), encoded by pact:CA264_17760.
- 3MOP + TPP + H+ <-> 2-Methyl-1-hydroxybutyl-TPP + CO2 in the cytosol. 3-methyl-2-oxobutanoate dehydrogenase, 3-Methyl-2-oxopentanoate transforming (EC 1.2.4.4), encoded by sta:STHERM_c19760 or phm:PSMK_10410 or vbl:L21SP4_02476.
- 3-Oxo-2-methylpropanoate + L-Alanine <-> L-3-Amino-isobutyrate + Pyruvate in the cytosol. L-Alanine:3-oxopropanoate aminotransferase (EC 2.6.1.18), encoded by ahd:AI20_18250.
- H2O + NAD + 3-Oxo-2-methylpropanoate <-> NADH + 2 H+ + Methylmalonate in the cytosol. (S)-Methylmalonate semialdehyde:NAD+ oxidoreductase (EC 1.2.1.3), encoded by bxe:Bxe_A0172.
- TPP + H+ + 3-Methyl-2-oxobutanoate <-> CO2 + 2-Methyl-1-hydroxypropyl-TPP in the cytosol. 3-methyl-2-oxobutanoate dehydrogenase (EC 1.2.4.4), encoded by sta:STHERM_c19760 or phm:PSMK_10410 or vbl:L21SP4_02476.
- 2-Methyl-1-hydroxypropyl-TPP + Lipoamide <-> TPP + S-(2-Methylpropionyl)-dihydrolipoamide in the cytosol. 3-methyl-2-oxobutanoate dehydrogenase, 2-Methyl-1-hydroxypropyl-ThPP transforming (EC 1.2.4.4), encoded by sta:STHERM_c19760 or phm:PSMK_10410 or vbl:L21SP4_02476.
- H2O + NAD + L-Valine <-> NADH + NH3 + H+ + 3-Methyl-2-oxobutanoate in the cytosol. L-Valine:NAD+ oxidoreductase(deaminating) (EC 1.4.1.-, 1.4.1.23, 1.4.1.9), encoded by pact:CA264_17760.

Genes: ahd:AI20_18250, ahd:AI20_07395, adh:CK627_14020, asoc:CB4_02579, dex:HWD60_13890, adh:CK627_14555, ahd:AI20_18810, ebt:EBL_c16610, agg:C1N71_08175, nen:NCHU2750_39990, min:Minf_0770, ahd:AI20_07425, sta:STHERM_c19760, phm:PSMK_10410, vbl:L21SP4_02476, bxe:Bxe_A0172, adh:CK627_05010, adh:CK627_14040, adh:CK627_14035, adh:CK627_10790, ahd:AI20_07805, adh:CK627_04440, adh:CK627_14025, adh:CK627_03180, ahd:AI20_20030, pact:CA264_17760